Pathway: beta-Lactam resistance - Sinomicrobium kalidii
KEGG pathway sinh01501
Organism: Sinomicrobium kalidii (Prokaryotes > Bacteria > Bacteroidota > Sinomicrobium)
Genes are placed on KEGG's reference pathway by orthology. The organism may not use every step.
Only part of this genome's gene assignments is listed here.
Class: Human Diseases > Drug resistance: antimicrobial

Interactions and regulation (reference wiring, genes placed by orthology)
bla inhibits beta-Lactam antibiotics.
beta-Lactam antibiotics inhibits LS482_10520 [mrcA], mrdA and the complex of LS482_17425 [acrB] + LS482_06970 [acrA]/LS482_16650 [acrA] + LS482_05430 [tolC] group (LS482_05430 [tolC], LS482_14185 [tolC], LS482_17415 [tolC], LS482_06980 [oprM]).

Genes
LS482_04845: BlaI/MecI/CopY family transcriptional regulator [K02171]
LS482_06170: BlaI/MecI/CopY family transcriptional regulator [K02171]
LS482_06970: efflux RND transporter periplasmic adaptor subunit [K03585]
LS482_16650: efflux RND transporter periplasmic adaptor subunit [K03585]
LS482_10520: transglycosylase domain-containing protein [K05366; EC 2.4.99.28, 3.4.16.4]
mrdA (LS482_04770): penicillin-binding protein 2 [K05515; EC 3.4.16.4]
LS482_05430: TolC family protein [K12340]
LS482_14185: TolC family protein [K12340]
LS482_17415: TolC family protein [K12340]
bla (LS482_18035): metallo-beta-lactamase class B [K17837; EC 3.5.2.6]
LS482_17425: efflux RND transporter permease subunit [K18138]
LS482_06980: efflux transporter outer membrane subunit [K18139]
